Benzoate degradation - Prevotella veroralis
KEGG pathway pvf00362
Organism: Prevotella veroralis (Prokaryotes > Bacteria > Bacteroidota > Prevotella)
The steps and any description are KEGG's general ones. This genome's genes are matched to them by orthology.
Class: Metabolism > Xenobiotics biodegradation and metabolism

Reactions
2-Carboxy-2,5-dihydro-5-oxofuran-2-acetate <=> 2-Oxo-2,3-dihydrofuran-5-acetate. 2-Carboxy-2,5-dihydro-5-oxofuran-2-acetate <=> 2-Oxo-2,3-dihydrofuran-5-acetate + CO2 (R03470, EC 4.1.1.44). Catalysed by 4-carboxymuconolactone decarboxylase: J5A55_05765.
Glutaconyl-1-CoA => Crotonoyl-CoA. Glutaconyl-1-CoA <=> Crotonoyl-CoA + CO2 (R03028, EC 1.3.8.6, 7.2.4.5). Catalysed by glutaconyl-CoA/methylmalonyl-CoA decarboxylase subunit gamma: J5A55_03810.
